EMBL GEMs Nocardiopsis alkaliphila YIM 80379: Lipids
Organism: Nocardiopsis alkaliphila YIM 80379
6 reactions and 5 genes.
The model file names no subsystems; reactions are grouped by the subsystem or pathway that their identifiers have in BiGG, VMH, KEGG or MetaCyc, so a group may be only a fragment of its pathway.

1. Acetyl CoA C acyltransferase  decanoyl CoA (ACACT5r_1), EC 2.3.1.16
   Acetyl-CoA + Decanoyl CoA <-> 3-Oxododecanoyl-CoA + CoA  (cytosol)
   Genes: WP_017605684.1

2. Acetyl CoA C acyltransferase  dodecanoyl CoA (ACACT6r_1)
   Acetyl-CoA + Dodecanoyl CoA n C120CoA <-> 3-Oxotetradecanoyl-CoA + CoA  (cytosol)
   Genes: WP_017605684.1

3. Acyl CoA dehydrogenase  2 methylbutnoyl CoA (ACOAD20), EC 1.3.99.2
   O2 + 2 2-Methylbutanoyl-CoA -> 2 H2O + 2 Trans-2-Methylbut-2-enoyl-CoA  (cytosol)
   Genes: WP_017605918.1

4. Acyl CoA dehydrogenase  decanoyl CoA (ACOAD4_1), EC 1.1.1, 1.3.99.3
   NAD+ + Decanoyl CoA <-> Trans-Dec-2-enoyl-CoA + H+ + NADH  (cytosol)
   Genes: WP_017603684.1 or WP_017605918.1

5. Acyl CoA dehydrogenase  dodecanoyl CoA (ACOAD5_1)
   NAD+ + Dodecanoyl CoA n C120CoA <-> H+ + NADH + Trans Dodec 2 enoyl CoA  (cytosol)
   Genes: WP_017603684.1 or WP_017605918.1

6. B-ketoacyl synthetase (n-C14:0) (KAS2), EC 2.3.1.41
   Acetyl-CoA + 17 H+ + 6 Malonyl-CoA + 12 NADPH -> 6 CO2 + 7 CoA + 5 H2O + 12 NADP+ + Tetradecanoate (n-C14:0)  (cytosol)
   Genes: WP_017605224.1 and WP_017606260.1

Genes: WP_017605684.1, WP_017605918.1, WP_017603684.1, WP_017605224.1, WP_017606260.1